KBase model GCF_001310255.1: Peptidoglycan biosynthesis
Organism: Brevundimonas sp. DS20
7 reactions and 4 genes.
The model file names no subsystems; reactions are grouped by the subsystem or pathway that their identifiers have in BiGG, VMH, KEGG or MetaCyc, so a group may be only a fragment of its pathway.

1. Undecaprenyl-diphosphate phosphohydrolase (rxn03901_c0), EC 3.6.1.27
   H2O + Bactoprenyl diphosphate -> Phosphate + 2 H+ + Undecaprenylphosphate  (cytosol)
   Genes: JL11_RS01615

2. UDPMurAc(oyl-L-Ala-D-gamma-Glu-L-Lys-D-Ala-D-Ala):undecaprenyl-phosphate phospho-N-acetylmuramoyl-pentapeptide-transferase (rxn03903_c0), EC 2.7.8.13
   Undecaprenylphosphate + UDPMurAc(oyl-L-Ala-D-gamma-Glu-L-Lys-D-Ala-D-Ala) <-> UMP + MurAc(oyl-L-Ala-D-gamma-Glu-L-Lys-D-Ala-D-Ala)-diphospho- undecaprenol  (cytosol)
   Genes: JL11_RS15455

3. UDP-N-acetylmuramoyl-L-alanyl-gamma-D-glutamyl-meso-2,6-diaminopimeloyl-D-alanyl-D-alanine:undecaprenyl-phosphate phospho-N-acetylmuramoyl-pentapeptide-transferase (rxn03904_c0), EC 2.7.8.13
   Undecaprenylphosphate + UDP-N-acetylmuramoyl-L-alanyl-D-glutamyl-6-carboxy-L-lysyl-D-alanyl- D-alanine <-> UMP + Undecaprenyl-diphospho-N-acetylmuramoyl-L-alanyl-D-glutamyl-meso-2-6-diaminopimeloyl-D-alanyl-D-alanine  (cytosol)
   Genes: JL11_RS15455

4. UDP-N-acetyl-D-glucosamine:undecaprenyl-diphospho-N-acetylmuramoyl-L-alanyl-gamma-D-glutamyl-meso-2,6-diaminopimeloyl-D-alanyl-D-alanine 4-beta-N-acetylglucosaminlytransferase (rxn03408_c0), EC 2.4.1.227
   UDP-N-acetylglucosamine + Undecaprenyl-diphospho-N-acetylmuramoyl-L-alanyl-D-glutamyl-meso-2-6-diaminopimeloyl-D-alanyl-D-alanine <-> UDP + Undecaprenyl-diphospho-N-acetylmuramoyl--N-acetylglucosamine-L-ala-D-glu-meso-2-6-diaminopimeloyl-D-ala-D-ala  (cytosol)
   Genes: JL11_RS15440

5. Undecaprenyl-diphospho-N-acetylmuramoyl-(N-acetylglucosamine)- (rxn03409_c0), EC 6.3.1.2
   ATP + NH3 + Undecaprenyl-diphospho-N-acetylmuramoyl--N-acetylglucosamine-L-ala-D-glu-meso-2-6-diaminopimeloyl-D-ala-D-ala -> ADP + Phosphate + H+ + Undecaprenyl-diphospho-N-acetylmuramoyl-(N-acetylglucosamine)-L-alanyl-D-glutaminyl-meso-2,6-diaminopimeloyl-D-alanyl-D-alanine  (cytosol)
   Genes: JL11_RS11455

6. UDP-N-acetyl-D-glucosamine:N-acetyl-alpha-D-muramyl(oyl-L-Ala-gamma-D-Glu-L-Lys-D-Ala-D-Ala)-diphosphoundecaprenol 4-beta-N-acetylglucosaminlytransferase (rxn03933_c0), EC 2.4.1.227
   UDP-N-acetylglucosamine + MurAc(oyl-L-Ala-D-gamma-Glu-L-Lys-D-Ala-D-Ala)-diphospho- undecaprenol <-> UDP + Undecaprenyl-diphospho-N-acetylmuramoyl-(N-acetylglucosamine)-L-alanyl-gamma-D-glutamyl-L-lysyl-D-alanyl-D-alanine  (cytosol)
   Genes: JL11_RS15440

7. Undecaprenyl-diphospho-N-acetylmuramoyl-(N-acetylglucosamine)-L-alanyl-gamma-D-glutamyl-L-lysyl-D-alanyl-D-alanine:ammonia ligase (ADP-forming) (rxn03407_c0), EC 6.3.5.-
   ATP + NH3 + Undecaprenyl-diphospho-N-acetylmuramoyl-(N-acetylglucosamine)-L-alanyl-gamma-D-glutamyl-L-lysyl-D-alanyl-D-alanine -> ADP + Phosphate + H+ + Undecaprenyl-diphospho-N-acetylmuramoyl-(N-acetylglucosamine)-L-alanyl-D-isoglutaminyl-L-lysyl-D-alanyl-D-alanine  (cytosol)
   Genes: JL11_RS11455